CDP-diacylglycerol biosynthesis in Komagataella phaffii GS115

Class: Phospholipid metabolism. Proteins placed by automatic annotation (unreviewed entries).

Sub-pathway: CDP-diacylglycerol from sn-glycerol 3-phosphate
Step 3 of 3: phosphatidate cytidylyltransferase (EC 2.7.7.41). Genes: PAS_chr2-2_0044 (C4R316)
  a 1,2-diacyl-sn-glycero-3-phosphate + CTP + H(+) = a CDP-1,2-diacyl-sn-glycerol + diphosphate [RHEA:16229]

Not placed at a step:
Other members. Genes: PAS_chr1-4_0202 (C4QXR2)
